# Caprolactam degradation - Bradyrhizobium cosmicum
KEGG pathway brs00930
Organism: Bradyrhizobium cosmicum (Prokaryotes > Bacteria > Alphaproteobacteria > Bradyrhizobium)
Genes are placed on KEGG's reference pathway by orthology. The organism may not use every step.
Class: Metabolism > Xenobiotics biodegradation and metabolism

[Reactions]
epsilon-Caprolactone => 6-Hydroxyhexanoic acid. epsilon-Caprolactone + H2O <=> 6-Hydroxyhexanoic acid (R03751, EC 3.1.1.17). Catalysed by gluconolactonase: S23_45340, S23_50560, S23_16070, S23_18910, S23_51800, S23_51880.
5-Carboxy-2-pentenoyl-CoA => (3S)-3-Hydroxyadipyl-CoA. 5-Carboxy-2-pentenoyl-CoA + H2O <=> (3S)-3-Hydroxyadipyl-CoA (R06942, EC 4.2.1.17). Catalysed by enoyl-CoA hydratase: fadB (S23_49640); 3-hydroxyacyl-CoA dehydrogenase / enoyl-CoA hydratase / 3-hydroxybutyryl-CoA epimerase: fadB (S23_07750), S23_55820.
(3S)-3-Hydroxyadipyl-CoA => 3-Oxoadipyl-CoA. (3S)-3-Hydroxyadipyl-CoA + NAD+ <=> 3-Oxoadipyl-CoA + NADH + H+ (R06941, EC 1.1.1.35). Catalysed by 3-hydroxyacyl-CoA dehydrogenase / enoyl-CoA hydratase / 3-hydroxybutyryl-CoA epimerase: fadB, S23_55820.
Cyclohexyl isocyanide => N-Cyclohexylformamide. N-Cyclohexylformamide <=> Cyclohexyl isocyanide + H2O (R05771, EC 4.2.1.103). Catalysed by cyclohexyl-isocyanide hydratase: S23_56940, S23_30320, S23_40040.
